# ZBTB18
Organism: Homo sapiens
Evidence: text mining, prediction, high-throughput screens or automatic expansion of pathway diagrams; not curated as such by hand
Identifier: Q99592
Protein name: Zinc finger and BTB domain-containing protein 18

Text-mined or predicted regulation:
- Transcription factors without a cited paper, each regulates transcription of ZBTB18: BHLHE22, ZNF740 [ReMap, DoRothEA confidence D]; CEBPA [JASPAR, PAZAR, DoRothEA confidence C]; CTCF, ESR1, ETS1, FOS, FOXA1, GATA2, HNF4A, MITF, SOX2, STAT1, TFAP2C [PAZAR, DoRothEA confidence D]; EGR1 [HOCOMOCO, PAZAR, DoRothEA confidence C]; SPI1 [HOCOMOCO, JASPAR, PAZAR, DoRothEA confidence C]